Gluconeogenesis in Hominimerdicola alba 8

Class: Carbohydrate biosynthesis. Proteins placed by automatic annotation (unreviewed entries).

Member: fructose-bisphosphatase (EC 3.1.3.11). Genes: fbp (CUS_6833, E9SC16)
  beta-D-fructose 1,6-bisphosphate + H2O = beta-D-fructose 6-phosphate + phosphate [RHEA:11064]
Member: glucose-6-phosphate isomerase (EC 5.3.1.9). Genes: pgi (CUS_6972, E9SHM3)
  alpha-D-glucose 6-phosphate = beta-D-fructose 6-phosphate [RHEA:11816]
Member: triose-phosphate isomerase (EC 5.3.1.1). Genes: tpiA (CUS_6479, E9SA28)
  D-glyceraldehyde 3-phosphate = dihydroxyacetone phosphate [RHEA:18585]
Member: phosphoenolpyruvate carboxykinase (ATP) (EC 4.1.1.49). Genes: pckA (CUS_6871, E9SC54)
  oxaloacetate + ATP = phosphoenolpyruvate + ADP + CO2 [RHEA:18617]
